2725477.13 (emmamglass/ProbioticsAndWomensHealth), a genome-scale metabolic model of Pseudomonas tohonis: subsystems with one or two reactions
The model file names no subsystems; reactions are grouped by the subsystem or pathway that their identifiers have in BiGG, VMH, KEGG or MetaCyc, so a group may be only a fragment of its pathway.
Gene identifiers with a prefix, such as cid:P73_1947, appear to be sequence matches in KEGG and can belong to other species.

1. S-Methyl-5'-Thioadenosine Amidohydrolase, EC 3.5.4.31
   H2O + H+ + 5-Methylthioadenosine <-> 5'-Deoxy-5'-methylthioinosine + NH3  (cytosol)
   Genes: cid:P73_1947 or pset:THL1_3886
2. S-Methyl-5'-Thioinosine:Phosphate S-Methyl-5-Thio-Alpha-D-Ribosyl-Transferase, EC 2.4.2.44
   methylthioribose-1-phosphate + HYXN -> Phosphate + 5'-Deoxy-5'-methylthioinosine  (cytosol)
   Genes: pset:THL1_2136
Subsystem: S-methyl-5'-thioadenosine degradation III

1. Atech2, EC 4.2.1.119, 4.2.1.17, 4.2.1.55
   3-Hydroxybutanoyl-CoA <-> H2O + Crotonyl-CoA  (cytosol)
   Genes: pset:THL1_4596 or pset:THL1_3186 or mag:amb3583 or pall:UYA_12840 or pdr:H681_07030 or pmk:MDS_3611 or dex:HWD60_13890 or shyd:CJD35_06270 or pset:THL1_3612 or pre:PCA10_47470 or pset:THL1_2316
Subsystem: unsaturated, even numbered fatty acid beta-oxidation

1. FMN reductase, EC 1.5.1.-, 1.5.1.29, 1.5.1.38
   NADPH + FMN + H+ <-> NADP + FMNH2  (cytosol)
   Genes: pre:PCA10_30110 or pfn:HZ99_16345 or ana:alr4777 or palk:PSAKL28_02550
2. R08911, EC 5.1.3.-
   Butirosin B <-> Butirosin A  (cytosol)
   Genes: ag:BAE07070
Subsystem: Butirosin and neomycin biosynthesis

1. Carbonic acid hydro-lyase, EC 4.2.1.1
   H2CO3 + H+ <-> H2O + CO2  (cytosol)
   Genes: sur:STAUR_2177 or alg:AQULUS_11450 or mei:Msip34_0490 or ntp:CRH09_23465 or pset:THL1_4858 or pre:PCA10_00480 or msd:MYSTI_05242
Subsystem: cyanate degradation

1. Propanoyl-Coa:Nadp+ 2-Oxidoreductase, Nucleus, EC 1.3.1.-, 1.3.1.84
   Propionyl-CoA + NADP <-> NADPH + H+ + Acrylyl-CoA  (cytosol)
   Genes: ccx:COCOR_03605 or pses:PSCI_5565 or acx:Achr_19860 or niy:FQ775_13560
2. Succinyl-Coa:Malate Coa-Transferase, EC 2.8.3.-, 2.8.3.22
   Succinyl-CoA + L-Malate <-> Malyl-CoA + Succinate  (cytosol)
   Genes: app:CAP2UW1_2506
Subsystem: Carbon fixation pathways in prokaryotes

1. Cmp-3-Deoxy-D-Manno-Oct-2-Ulosonate:(Kdo)2-Lipid Iva 3-Deoxy-D-Manno-Oct-2-Ulosonate Transferase [(2->8) Glycosidic Bond-Forming], EC 2.4.99.14
   CMP-KDO + kdo2-lipid iva <-> Kdo3-lipid IVA + CMP + H+  (cytosol)
   Genes: hor:Hore_18890 or pre:PCA10_52160 or hhl:Halha_2401
Subsystem: Kdo transfer to lipid IVA III (Chlamydia)

1. ALAR, EC 5.1.1.1
   L-Alanine <-> D-Alanine  (cytosol)
   Genes: pset:THL1_5601 or zdf:AN401_12265 or pre:PCA10_51670
2. ALAALAr, EC 6.3.2.4
   ATP + 2 D-Alanine -> Ala-Ala + ADP + Phosphate + H+  (cytosol)
   Genes: pset:THL1_1129
Subsystem: D-Alanine metabolism

1. R05506, EC 2.3.1.-, 2.3.1.16
   Benzoyl acetyl-CoA + CoA <-> Benzoyl-CoA + Acetyl-CoA  (cytosol)
   Genes: palc:A0T30_14510 or pkc:PKB_3161 or pset:THL1_1390 or pkc:PKB_2690
Subsystem: Ethylbenzene degradation

1. Glu-Trna(Gln):L-Glutamine Amido-Ligase(Adp-Forming), EC 6.3.5.7
   Glu-tRNA(Gln) + H2O + ATP + L-Glutamine <-> Gln-tRNA(Gln) + ADP + Phosphate + L-Glutamate + H+  (cytosol)
   Genes: cuh:BJN34_24315 or pset:THL1_1058 or pre:PCA10_10080 or pkc:PKB_4589
2. Asp-tRNA(Asn):L-glutamine amido-ligase (ADP-forming), EC 6.3.5.6
   Asn-tRNA(Asn) + ADP + Phosphate + L-Glutamate + 2 H+ <-> Asp-tRNA(Asn) + H2O + ATP + L-Glutamine  (cytosol)
   Genes: cuh:BJN34_24315 or pset:THL1_1058 or pre:PCA10_10080 or pkc:PKB_4589
Subsystem: Aminoacyl-tRNA biosynthesis

1. Plasmenylethanolamine ethanolamine phosphohydrolase, EC 3.1.4.3
   Plasmenylethanolamine + H2O <-> 1-Alkenyl-2-acylglycerol + H+ + Phosphoethanolamine  (cytosol)
   Genes: pdk:PADK2_07675
2. R07385, EC 3.1.4.4
   H2O + Plasmenylethanolamine <-> 2-Acyl-1-(1-alkenyl)-sn-glycero-3-phosphate + H+ + Aminoethanol  (cytosol)
   Genes: kcr:Kcr_0268 or pox:MB84_26790
Subsystem: Ether lipid metabolism

1. clavulanate:NADP+ oxidoreductase
   Clavulanate-9-aldehyde + NADPH + H+ <-> Clavulanate + NADP  (cytosol)
   Genes: svi:Svir_33490
Subsystem: Clavulanic acid biosynthesis

1. Propionate--Coa Ligase, EC 6.2.1.1, 6.2.1.17
   ATP + CoA + Propionate -> PPi + AMP + H+ + Propionyl-CoA  (cytosol)
   Genes: pre:PCA10_32440 or pset:THL1_4296 or hyb:Q5W_03760 or pre:PCA10_48950 or pcon:B0A89_14370
Subsystem: beta-alanine biosynthesis II

1. Transketolase, Putative, EC 2.2.1.1
   D-fructose-6-phosphate + Glyceraldehyde3-phosphate <-> D-Xylulose5-phosphate + D-Erythrose4-phosphate  (cytosol)
   Genes: pcq:PcP3B5_58040 or apv:Apar_0129
2. Sedoheptulose 1,7-Bisphosphate D-Glyceraldehyde-3-Phosphate-Lyase, EC 4.1.2.-, 4.1.2.13
   D-Erythrose4-phosphate + Glycerone-phosphate <-> Sedoheptulose 1,7-bisphosphate  (cytosol)
   Genes: pmk:MDS_0497 or sur:STAUR_3225
Subsystem: Carbon fixation in photosynthetic organisms

1. S-sulfanylglutathione:oxygen oxidoreductase, EC 1.13.11.18
   S-Sulfanylglutathione + H2O + O2 -> GSH + H+ + Sulfite  (cytosol)
   Genes: palc:A0T30_15005
Subsystem: sulfide oxidation III (persulfide dioxygenase)

1. Pyruvate Dehydrogenase, EC 1.2.1.-, 1.2.1.M10, 1.2.4.1
   NAD + CoA + Pyruvate <-> NADH + CO2 + Acetyl-CoA  (cytosol)
   Genes: pall:UYA_02670 or pre:PCA10_47370 or ppd:Ppro_1027 or psos:POS17_0502 or pre:PCA10_47380 or pmk:MDS_1155 or pre:PCA10_21700 or pset:THL1_4745 or pap:PSPA7_0935
Subsystem: pyruvate fermentation to acetate and lactate I

1. O3-Acetyl-L-serine acetate-lyase (adding hydrogen sulfide), EC 2.5.1.47
   Selenide + O-Acetyl-L-serine <-> Acetate + Selenocysteine  (cytosol)
   Genes: pre:PCA10_18630 or pfla:Pflav_073950 or pcq:PcP3B5_14600 or palc:A0T30_03825
Subsystem: superpathway of seleno-compound metabolism

1. (S)-2-Amino-6-Oxohexanoate Hydro-Lyase (Spontaneous), EC 1.4.1.18
   delta1-Piperideine-6-L-carboxylate + H2O + H+ <-> 2-Aminoadipate 6-semialdehyde  (cytosol)
   Genes: lpil:LIP_2409
2. L-Lysine:NAD+ 6-oxidoreductase (deaminating), EC 1.4.1.18
   H2O + NAD + L-Lysine <-> Allysine + NADH + NH3 + H+  (cytosol)
   Genes: lpil:LIP_2409
Subsystem: Tropane, piperidine and pyridine alkaloid biosynthesis

1. octanoyl-[acp]:protein N6-octanoyltransferase, EC 2.3.1.181
   Apoprotein + Octanoyl-ACP <-> Protein N6-(octanoyl)lysine + H+ + ACP  (cytosol)
   Genes: palc:A0T30_05140 or haxi:HAALTHF_41350n
Subsystem: Lipoic acid metabolism

1. ATP:molybdopterin adenylyltransferase, EC 2.7.7.75
   Molybdopterin + ATP <-> 5'-O-{[({[(5aR,8R,9aR)-2-amino-4-oxo-6-sulfanyl-7-sulfido-3,5,5a,8,9a,10-hexahydro-4H-pyrano[3,2-g]pteridin-8-yl]methoxy}phosphinato)oxy]phosphinato}adenosine + PPi  (cytosol)
   Genes: bbay:A4V04_07180 or hol:HORIV_60920 or rpne:NCTC8284_03738 or pset:THL1_2109
2. Adenylyl-Molybdopterin:Molybdate Molybdate Transferase (Amp-Forming), EC 2.10.1.1
   Molybdate + 5'-O-{[({[(5aR,8R,9aR)-2-amino-4-oxo-6-sulfanyl-7-sulfido-3,5,5a,8,9a,10-hexahydro-4H-pyrano[3,2-g]pteridin-8-yl]methoxy}phosphinato)oxy]phosphinato}adenosine + H+ <-> Mo-molybdopterin + H2O + AMP  (cytosol)
   Genes: aai:AARI_04680 or pset:THL1_2110 or lxl:KDY119_02433 or ssal:SPISAL_00235 or iva:Isova_2221 or ttp:E6P07_05175
Subsystem: molybdenum cofactor biosynthesis

1. 1-deoxy-1-imino-D-erythrose 4-phosphate synthase, EC 2.2.1.1
   ribose-5-phosphate + Aminofructose 6-phosphate <-> Iminoerythrose 4-phosphate + Sedoheptulose7-phosphate  (cytosol)
   Genes: pcq:PcP3B5_58040 or apv:Apar_0129
Subsystem: Biosynthesis of ansamycins

1. 4-(Ethylamino)-2-Hydroxy-6-(Isopropylamino)-1,3,5-Triazine Ethylaminohydrolase, EC 3.5.4.43, 3.5.99.3
   Hydroxyatrazine + H2O + H+ <-> N-Isopropylammelide + Ethylamine  (cytosol)
   Genes: ltr:EVS81_12845 or sbu:SpiBuddy_0452
2. 4-(Ethylamino)-2-Hydroxy-6-(Isopropylamino)-1,3,5-Triazine Ethylaminohydrolase, EC 3.5.99.3
   2-Chloro-4-hydroxy-6-amino-1,3,5-triazine + H2O <-> Ammelide + H+ + Cl-  (cytosol)
   Genes: ltr:EVS81_12845 or sbu:SpiBuddy_0452
Subsystem: Atrazine degradation

1. 2-Oxoglutarate dehydrogenase complex, EC 1.2.1.M9, 1.2.4.2, 1.8.1.4
   NAD + CoA + 2-Oxoglutarate <-> NADH + CO2 + Succinyl-CoA  (cytosol)
   Genes: pre:PCA10_21680 or pre:PCA10_21690 or pmk:MDS_1155 or pre:PCA10_21700
Subsystem: superpathway of cytosolic glycolysis (plants), pyruvate dehydrogenase and TCA cycle

1. 3-Ketolactose Hydrolase, EC 3.2.1.23
   3-Ketolactose + H2O <-> 3-Keto-beta-D-galactose + beta-D-Glucose  (cytosol)
   Genes: kpnk:BN49_2708
Subsystem: lactose degradation II

1. Udp-N-Acetyl-D-Glucosamine:Undecaprenyl-Phosphate N-Acetyl-D-Glucosamine Phosphotransferase, EC 2.7.8.33
   UDP-N-acetylglucosamine + Undecaprenylphosphate <-> Undecaprenyl diphospho N-acetyl-glucosamine + UMP  (cytosol)
   Genes: gur:Gura_3046 or nmv:NITMOv2_3485
Subsystem: enterobacterial common antigen biosynthesis

1. 2,4'-dihydroxyacetophenone oxidoreductase (C-C-bond-cleaving), EC 1.13.11.41
   Resacetophenone + O2 -> Formate + 2 H+ + 4-Hydroxybenzoate  (cytosol)
   Genes: psem:TO66_17345
Subsystem: Bisphenol degradation

1. Phosphoenolpyruvate:glycerone phosphotransferase, EC 2.7.1.121
   Glycerone + Phosphoenolpyruvate -> Pyruvate + Glycerone-phosphate  (cytosol)
   Genes: cqf:GBG65_15510
Subsystem: glycerol degradation V

1. (S)-3-Hydroxybutanoyl-CoA:NADP+ oxidoreductase, EC 1.1.1.157, 1.1.1.36
   3-Hydroxybutanoyl-CoA + NADP <-> NADPH + H+ + Acetoacetyl-CoA  (cytosol)
   Genes: asw:CVS48_23020 or pre:PCA10_32640 or paec:M802_3711
Subsystem: acetyl-CoA fermentation to butanoate II

1. Atp:3'-Dephospho-Coa 5-Triphosphoribosyltransferase, EC 2.4.2.52, 2.7.8.25
   ATP + Dephospho-CoA <-> 2'-(5''-triphosphoribosyl)-3'-dephospho-CoA + Adenine  (cytosol)
   Genes: pset:THL1_154 or auh:AWM75_07060
Subsystem: citrate lyase activation

1. 7,9,7',9'-tetracis-lycopene cis-trans-isomerase, EC 5.2.1.-, 5.2.1.13
   7,9,7',9'-Tetra-cis-lycopene <-> Lycopene  (cytosol)
   Genes: pmk:MDS_3610
Subsystem: Carotenoid biosynthesis

1. 3-alpha(S)-Strictosidine tryptamine-lyase, EC 4.3.3.2
   Secologanin + Tryptamine -> Strictosidine + H2O  (cytosol)
   Genes: lbl:LBL_0235
Subsystem: Indole alkaloid biosynthesis

1. GDPmannose:dolichyl-phosphate O-beta-D-mannosyltransferase, EC 2.4.1.83
   Dolichyl phosphate + H+ + GDP-mannose <-> Dolichyl phosphate D-mannose + GDP  (cytosol)
   Genes: noa:BKM31_23635
Subsystem: N-Glycan biosynthesis

1. trans-Aconitate delta2-delta3-isomerase, EC 5.3.3.7
   trans-Aconitate <-> cis-Aconitate  (cytosol)
   Genes: ppv:NJ69_14215
Subsystem: itaconate biosynthesis II

1. R09265, EC 4.2.1.-
   7,9,12-Octaketide intermediate 2 <-> 7,9,12-Octaketide intermediate 3 + 2 H2O  (cytosol)
   Genes: ssyi:EKG83_32185
Subsystem: Biosynthesis of type II polyketide backbone

1. Dichlorochromopyrrolate,Nadh:Oxygen 2,5-Oxidoreductase (Dichloroarcyriaflavin A-Forming), EC 1.13.12.17
   3,4-Bis(7-chloroindol-3-yl)pyrrole-2,5-dicarboxylate + 4 NADH + 4 O2 + 6 H+ -> Dichloroarcyriaflavin A + 6 H2O + 4 NAD + 2 CO2  (cytosol)
   Genes: ag:BAC10676
Subsystem: rebeccamycin biosynthesis

1. Gallate:oxygen 3,4-oxidoreductase (decyclizing), EC 1.13.11.3
   Gallate + O2 -> 2-Pyrone-4,6-dicarboxylate + H2O + H+  (cytosol)
   Genes: pch:EY04_27355 or pkc:PKB_2366
Subsystem: gallate degradation II

1. D-Arabinose-5-Phosphate Aldose-Ketose-Isomerase, EC 5.3.1.13
   D-Ribulose5-phosphate <-> D-Arabinose5-phosphate  (cytosol)
   Genes: pre:PCA10_10340
Subsystem: superpathway of (Kdo)2-lipid A biosynthesis

1. Isochorismate pyruvate-hydrolase, EC 3.3.2.1
   H2O + Isochorismate <-> 2,3-Dihydroxy-2,3-dihydrobenzoate + Pyruvate  (cytosol)
   Genes: thp:BG95_01290
Subsystem: Biosynthesis of siderophore group nonribosomal peptides

1. rxn04476
   dTDP-3-amino-2,3,6-trideoxy-D-threo-hexopyranos-4-ulose + S-Adenosyl-L-methionine -> dTDP-3-amino-2,3,6-trideoxy-C-methyl-D-erythro-hexopyranos-4-ulose + S-Adenosyl-homocysteine + H+  (cytosol)
   Genes: ahm:TL08_05820
Subsystem: Biosynthesis of vancomycin group antibiotics

1. 4-Hydroxy-2-Oxo-Heptandioate Succinate Semialdehyde-Lyase (Pyruvate-Forming), EC 4.1.2.-, 4.1.2.52
   4-Hydroxy-2-ketopimelate <-> Pyruvate + 4-Oxobutanoate  (cytosol)
   Genes: pkc:PKB_2453
Subsystem: 4-hydroxyphenylacetate degradation

1. N-(6-Aminohexanoyl)-6-aminohexanoate amidohydrolase, EC 3.5.1.46
   N-(6-Aminohexanoyl)-6-aminohexanoate + H2O <-> 2 Epsilcapramine  (cytosol)
   Genes: arr:ARUE_c40930
Subsystem: nylon-6 oligomer degradation

1. Udp-N-Acetyl-D-Mannosamine:N-Acetyl-Beta-D-Glucosaminyldiphosphoundecaprenol Beta-1,4-N-Acetylmannosaminyltransferase, EC 2.4.1.187
   UDP-N-acetyl-D-mannosamine + Undecaprenyl diphospho N-acetyl-glucosamine <-> N-Acetyl-beta-D-mannosaminyl-1,4-N-acetyl-D- glucosaminyldiphosphoundecaprenol + UDP  (cytosol)
Subsystem: poly(ribitol phosphate) wall teichoic acid biosynthesis I (B. subtilis)

1. Farnesyl Diphosphate:Isopentenyl Diphosphate Farnesyl Cistransferase, EC 2.5.1.-
   Isopentenyldiphosphate + Farnesyldiphosphate -> trans,trans,cis-Geranylgeranyl diphosphate + PPi + H+  (cytosol)
Subsystem: rubber biosynthesis

1. 4-Methyl-2-Oxopentanoate:Nad+ Oxidoreductase (Coa-Mehtylpropanoylating), EC 1.2.1.25
   NAD + CoA + 4MOP <-> Isovaleryl-CoA + NADH + CO2  (cytosol)
Subsystem: L-leucine degradation I

1. phosphomevalonate decarboxylase
   5-phosphomevalonate + H+ -> H2O + CO2 + Isopentenyl phosphate  (cytosol)
Subsystem: mevalonate pathway II (archaea)

1. L-Aspartate-4-Semialdehyde Hydro-Lyase (Adding Pyruvate And Cyclizing), EC 4.2.1.52
   Pyruvate + L-Aspartate4-semialdehyde -> Dihydrodipicolinate + 2 H2O + H+  (cytosol)
Subsystem: L-lysine biosynthesis I

1. RXN-9458.ce
   2 Fe2+ [extracellular] <-> 2 Fe2+ [cytosol]
Subsystem: iron reduction and absorption

1. RXN-8926
   Isobutyryl-CoA + 3 H2O + H+ + 2 Malonyl-acyl-carrierprotein- <-> (E)-8-methyl-6-nonenoate + 4 O2 + CoA + 2 ACP  (cytosol)
2. rxn41088_c
   9 NADPH + 8 H+ + Isobutyryl-CoA + 2 Malonyl-acyl-carrierprotein- <-> 5 H2O + 9 NADP + CoA + 2 ACP + (E)-8-methyl-6-nonenoate  (cytosol)
Subsystem: capsaicin biosynthesis

1. SULFITE-REDUCTASE-FERREDOXIN-RXN, EC 1.8.7.1
   3 H2O + H2S + 6 Oxidized-ferredoxins <-> 6 H+ + Sulfite + 6 Reduced-ferredoxins  (cytosol)
Subsystem: assimilatory sulfate reduction II

1. R09996
   2 NO <-> O2 + N2  (cytosol)
Subsystem: nitrite-dependent anaerobic methane oxidation

1. D-glucose transport in via proton symport
   D-Glucose [extracellular] + H+ [extracellular] <-> D-Glucose [cytosol] + H+ [cytosol]
Subsystem: 1,3-propanediol biosynthesis (engineered)